# RNA polymerase - Candidatus Phytoplasma ziziphi
KEGG pathway pzi03020
Organism: Candidatus Phytoplasma ziziphi (Prokaryotes > Bacteria > Mycoplasmatota > Phytoplasma)
Genes are placed on KEGG's reference pathway by orthology. The organism may not use every step.
Class: Genetic Information Processing > Transcription

Genes
- CWO85_02415: DNA-directed RNA polymerase subunit beta [K03043; EC 2.7.7.6]
- rpoC (CWO85_02420): DNA-directed RNA polymerase subunit beta' [K03046; EC 2.7.7.6]
- CWO85_00020: DNA-directed RNA polymerase subunit alpha [K03040; EC 2.7.7.6]
- rpoZ (CWO85_00165): DNA-directed RNA polymerase subunit omega [K03060; EC 2.7.7.6]
- rpoE (CWO85_00545): DNA-directed RNA polymerase subunit delta [K03048]
